A KEGG organism pathway
Organism: Microtus oregoni (creeping vole) (Eukaryotes > Animals > Mammals > Rodents)
The steps and any description are KEGG's general ones. This genome's genes are matched to them by orthology.

Reactions
* L-Selenocysteine => L-Alanine + Hydrogen selenide. L-Selenocysteine + Reduced acceptor <=> Hydrogen selenide + L-Alanine + Acceptor (R03599, EC 4.4.1.16). Catalysed by selenocysteine lyase: Scly (121447628).
* Hydrogen selenide => Selenophosphoric acid. ATP + Hydrogen selenide + H2O <=> AMP + Selenophosphoric acid + Orthophosphate (R03595, EC 2.7.9.3). Catalysed by selenide, water dikinase: Sephs1 (121432657), Sephs2 (121458050).
* O-Phosphoseryl-tRNA(Sec) + Selenophosphoric acid => L-Selenocysteinyl-tRNA(Sec). O-Phosphoseryl-tRNA(Sec) + Selenophosphoric acid + H2O <=> L-Selenocysteinyl-tRNA(Sec) + 2 Orthophosphate (R08224, EC 2.9.1.2). Catalysed by O-phospho-L-seryl-tRNASec:L-selenocysteinyl-tRNA synthase: Sepsecs (121442288).
* Dimethyl selenide <=> Trimethylselenonium. S-Adenosyl-L-methionine + Dimethyl selenide <=> S-Adenosyl-L-homocysteine + Trimethylselenonium (R09370, EC 2.1.1.96). Catalysed by methyltransferase: Inmt (121439573).
* Selenate => Adenylyl selenate. ATP + Selenate <=> Diphosphate + Adenylyl selenate (R04929, EC 2.7.7.4). Catalysed by 3'-phosphoadenosine 5'-phosphosulfate synthase: Papss1 (121446501), Papss2 (121454480).
* Se-Methyl-L-selenocysteine => Methaneselenol. Se-Methyl-L-selenocysteine + H2O <=> Pyruvate + Ammonia + Methaneselenol (R09366, EC 4.4.1.1, 4.4.1.13). Catalysed by kynurenine---oxoglutarate transaminase / cysteine-S-conjugate beta-lyase / glutamine---phenylpyruvate transaminase: Kyat3 (121447146), Kyat1 (121462581); cystathionine gamma-lyase: Cth (121447222).
* Se-Methyl-L-selenocysteine => Methylselenopyruvate. Se-Methyl-L-selenocysteine + 4-Methylthio-2-oxobutanoic acid <=> Methylselenopyruvate + L-Methionine (R09373, EC 2.6.1.-). Catalysed by kynurenine---oxoglutarate transaminase / cysteine-S-conjugate beta-lyase / glutamine---phenylpyruvate transaminase: Kyat3, Kyat1.
* L-Selenocystathionine => Selenohomocysteine. L-Selenocystathionine + H2O <=> Selenohomocysteine + Ammonia + Pyruvate (R04941, EC 4.4.1.13). Catalysed by kynurenine---oxoglutarate transaminase / cysteine-S-conjugate beta-lyase / glutamine---phenylpyruvate transaminase: Kyat3, Kyat1.
* Selenohomocysteine => L-Selenomethionine. Selenohomocysteine + 5-Methyltetrahydropteroyltri-L-glutamate <=> L-Selenomethionine + Tetrahydropteroyltri-L-glutamate (R09365, EC 2.1.1.13). Catalysed by 5-methyltetrahydrofolate--homocysteine methyltransferase: Mtr (121432629).
* L-Selenomethionine => Methaneselenol. L-Selenomethionine + H2O <=> Methaneselenol + Ammonia + 2-Oxobutanoate (R04770, EC 4.4.1.1). Catalysed by cystathionine gamma-lyase: Cth.
* L-Selenomethionine => Selenomethionyl-tRNA(Met). ATP + L-Selenomethionine + tRNA(Met) <=> AMP + Diphosphate + Selenomethionyl-tRNA(Met) (R04773, EC 6.1.1.10). Catalysed by methionyl-tRNA synthetase: Mars1 (121455940), Mars2 (121458955).
* Selenite => Hydrogen selenide. Hydrogen selenide + 3 NADP+ + 3 H2O <=> Selenite + 3 NADPH + 5 H+ (R03596, EC 1.8.1.9). Catalysed by thioredoxin reductase (NADPH): Txnrd3 (121437512), Txnrd1 (121457629), Txnrd2 (121465184).
* L-Seryl-tRNA(Sec) => O-Phosphoseryl-tRNA(Sec). L-Seryl-tRNA(Sec) + ATP <=> O-Phosphoseryl-tRNA(Sec) + ADP (R08223, EC 2.7.1.164). Catalysed by O-phosphoseryl-tRNA(Sec) kinase: Pstk (121457578).
* Methylselenic acid => Methaneselenol. 2 NADPH + 2 H+ + Methylselenic acid <=> 2 NADP+ + 2 H2O + Methaneselenol (R09372, EC 1.8.1.9). Catalysed by thioredoxin reductase (NADPH): Txnrd3, Txnrd1, Txnrd2.

The pathway described above: Selenocompound metabolism - Microtus oregoni (creeping vole)
KEGG pathway morg00450
Class: Metabolism > Metabolism of other amino acids
